Organism: Solanum lycopersicum
Source: MapMan bin assignment (PLAZA 5.0)

Plant sterol pathway (17):
LOC543937, LOC101252433, DWF5-2, HYD1, CPI, SSR2, LOC101248602, Solyc10g080150.2, Solyc02g086190.3, C5-SD, CYP51, LOC101247376, LOC101243835, LOC101256156, CYP710A11, HYD2, Solyc05g008680.2

C4-demethylation complex (11):
HSD1, HSD2, HSD3, LOC100736533, LOC101247213, LOC101249180, LOC101249464, SMO1, SMO4, Solyc01g091320.3, Solyc08g008430.4

Glycosylation (4):
- LOC101245355 (sterol 3-beta-glucosyltransferase UGT80B1)
- LOC101263151 (sterol 3-beta-glucosyltransferase UGT80A2)
- LOC101266021 (sterol 3-beta-glucosyltransferase UGT80A2)
- Solyc06g007980.4

Esterification (12):
LOC104645201 Solyc11g012220.1 LOC101248686 LOC101263733 LOC112941853 Solyc11g012250.1 Solyc11g012210.1 Solyc09g072710.4 LOC101255946 Solyc11g012240.1 Solyc11g012200.3 Solyc11g012230.3

Homeostasis (1):
Solyc04g026280.2

MapMan bin: Lipid metabolism > phytosterol biosynthesis
Identifier: 5.5
Parent bin: Lipid metabolism
Child terms with annotated genes: Lipid metabolism > phytosterol biosynthesis > plant sterol pathway (17); Lipid metabolism > phytosterol biosynthesis > phytosterol C4-demethylation complex (11); Lipid metabolism > phytosterol biosynthesis > phytosterol glycosylation (4); Lipid metabolism > phytosterol biosynthesis > phytosterol esterification (12); Lipid metabolism > phytosterol biosynthesis > phytosterol homeostasis (1)
